AGORA2 Comamonas aquatica NBRC 14918: genome-scale metabolic model of Comamonas aquatica NBRC 14918 (version 2.01)
AGORA2 reconstructs the metabolism of human-associated microbes: drafts from KBase/ModelSEED refined with the DEMETER pipeline (Heinken et al. 2023, PMID 36658342).

The model has 1271 reactions, 1168 metabolites and 657 genes. Metabolites by compartment: cytosol 950, extracellular space 109, periplasm 109.

Subsystems (reactions, genes):
- Transport, periplasmatic: 231, 0
- Glycerophospholipid metabolism: 135, 17
- Fatty acid synthesis: 126, 28
- Exchange/demand reaction: 119, 107
- Nucleotide interconversion: 48, 27
- Cell wall biosynthesis: 32, 20
- Valine, leucine, and isoleucine metabolism: 30, 31
- Lipopolysaccharide biosynthesis: 30, 13
- Vitamin B12 metabolism: 28, 19
- Glycolysis/gluconeogenesis: 24, 31
- Arginine and proline metabolism: 20, 31
- Folate metabolism: 20, 12
- Citric acid cycle: 19, 15
- Pyruvate metabolism: 18, 29
- Peptide metabolism: 18, 5
- Terpenoid backbone biosynthesis: 18, 11
- Glyoxylate and dicarboxylate metabolism: 17, 21
- Glycine, serine, alanine, and threonine metabolism: 17, 24
- Reactions with no subsystem: 17, 13
- Ubiquinone and other terpenoid-quinone biosynthesis: 16, 4
- Methionine and cysteine metabolism: 16, 17
- Propanoate metabolism: 12, 14
- Purine synthesis: 12, 11
- Vitamin B2 metabolism: 12, 10
- Pentose phosphate pathway: 12, 11
- Histidine metabolism: 11, 13
- Phenylalanine metabolism: 11, 13
- Tryptophan metabolism: 10, 16
- CoA synthesis: 10, 8
- Pyrimidine catabolism: 10, 8
- NAD metabolism: 10, 10
- Vitamin B6 metabolism: 9, 6
- Glutamate metabolism: 9, 9
- Thiamine metabolism: 9, 11
- Alanine and aspartate metabolism: 9, 15
- Pyrimidine synthesis: 9, 18
- Heme synthesis: 9, 8
- Lysine metabolism: 8, 7
- Fatty acid oxidation: 8, 11
- Urea cycle: 8, 10
- Butanoate metabolism: 7, 11
- Glutathione metabolism: 7, 9
- Purine catabolism: 6, 8
- Beta-alanine metabolism: 5, 4
- Biotin metabolism: 5, 6
- Aminosugar metabolism: 5, 5
- Nitrogen metabolism: 5, 3
- Unassigned: 5, 4
- Cholesterol metabolism: 4, 3
- Sulfur metabolism: 4, 6
- Nucleotide salvage pathway: 3, 4
- Inositol phosphate metabolism: 3, 1
- Tyrosine metabolism: 3, 9
- ROS detoxification: 3, 5
- Pentose and glucuronate interconversions: 2, 2
- Fructose and mannose metabolism: 2, 2
- Nucleotide sugar metabolism: 2, 2
- Galactose metabolism: 2, 2
- tRNA Charging: 2, 2
- Others: 2, 3
- Carbon fixation pathways in prokaryotes: 1, 10
- Tetrahydrobiopterin metabolism: 1, 1
- Miscellaneous: 1, 1
- Biosynthesis of siderophore group nonribosomal peptides: 1, 1
- Oxidative phosphorylation: 1, 1
- Selenoamino acid metabolism: 1, 1
- Drug metabolism: 1, 0